Malonyl-CoA biosynthesis in Podargus strigoides

Class: Lipid metabolism. Proteins placed by automatic annotation (unreviewed entries).

Other members. Genes: Acac_0 (PODSTR_R07609, A0A7L4GHR8), Acacb (PODSTR_R07308, A0A7L4H9P3)
